# glysoja_014891 targets

Organism: Glycine soja
Source: PlantRegMap
Method: promoter scan with the factor's binding motif, no further support

Genes with the motif in their promoter (733):
glysoja_000008, glysoja_000078, glysoja_000100, glysoja_000102, glysoja_000139, glysoja_000143, glysoja_000235, glysoja_000266, glysoja_000360, glysoja_000362, glysoja_000430, glysoja_000435, glysoja_000461, glysoja_000523, glysoja_000655, glysoja_000656, glysoja_000722, glysoja_000730, glysoja_000793, glysoja_000932, glysoja_000938, glysoja_000956, glysoja_001153, glysoja_001182, glysoja_001269,
glysoja_001298, glysoja_001415, glysoja_001491, glysoja_001694, glysoja_001924, glysoja_001948, glysoja_002012, glysoja_002013, glysoja_002028, glysoja_002032, glysoja_002193, glysoja_002236, glysoja_002245, glysoja_002417, glysoja_002444, glysoja_002484, glysoja_002518, glysoja_002595, glysoja_002677, glysoja_002681, glysoja_002682, glysoja_002718, glysoja_002750, glysoja_002782, glysoja_002810,
glysoja_002903, glysoja_002919, glysoja_003078, glysoja_003222, glysoja_003364, glysoja_003371, glysoja_003438, glysoja_003512, glysoja_003591, glysoja_003677, glysoja_003833, glysoja_003869, glysoja_003913, glysoja_004035, glysoja_004104, glysoja_004157, glysoja_004159, glysoja_004171, glysoja_004247, glysoja_004251, glysoja_004334, glysoja_004355, glysoja_004558, glysoja_004566, glysoja_004697,
glysoja_004793, glysoja_004884, glysoja_004999, glysoja_005026, glysoja_005059, glysoja_005171, glysoja_005294, glysoja_005328, glysoja_005365, glysoja_005449, glysoja_005515, glysoja_005620, glysoja_005635, glysoja_005689, glysoja_005784, glysoja_005905, glysoja_006113, glysoja_006179, glysoja_006237, glysoja_006338, glysoja_006385, glysoja_006438, glysoja_006500, glysoja_006645, glysoja_006719,
glysoja_006732, glysoja_006856, glysoja_006864, glysoja_006872, glysoja_006929, glysoja_006961, glysoja_007089, glysoja_007116, glysoja_007184, glysoja_007353, glysoja_007394, glysoja_007457, glysoja_007494, glysoja_007630, glysoja_007710, glysoja_007835, glysoja_007864, glysoja_007982, glysoja_008025, glysoja_008026, glysoja_008116, glysoja_008284, glysoja_008327, glysoja_008338, glysoja_008390,
glysoja_008477, glysoja_008496, glysoja_008511, glysoja_008653, glysoja_008759, glysoja_008793, glysoja_008824, glysoja_008832, glysoja_008918, glysoja_008923, glysoja_008944, glysoja_008973, glysoja_008990, glysoja_009196, glysoja_009279, glysoja_009285, glysoja_009385, glysoja_009413, glysoja_009443, glysoja_009599, glysoja_009677, glysoja_009723, glysoja_009929, glysoja_010246, glysoja_010297,
glysoja_010325, glysoja_010465, glysoja_010606, glysoja_010697, glysoja_010772, glysoja_010775, glysoja_010796, glysoja_010859, glysoja_010988, glysoja_010989, glysoja_011062, glysoja_011206, glysoja_011309, glysoja_011514, glysoja_011547, glysoja_011573, glysoja_011773, glysoja_011801, glysoja_011880, glysoja_011888, glysoja_011984, glysoja_012041, glysoja_012059, glysoja_012119, glysoja_012372,
glysoja_012462, glysoja_012474, glysoja_012595, glysoja_012665, glysoja_012862, glysoja_013027, glysoja_013170, glysoja_013347, glysoja_013445, glysoja_013634, glysoja_013667, glysoja_013673, glysoja_013771, glysoja_013818, glysoja_013854, glysoja_013897, glysoja_013899, glysoja_013953, glysoja_013955, glysoja_013958, glysoja_014152, glysoja_014266, glysoja_014314, glysoja_014315, glysoja_014432,
glysoja_014637, glysoja_014710, glysoja_015086, glysoja_015101, glysoja_015107, glysoja_015196, glysoja_015238, glysoja_015261, glysoja_015268, glysoja_015452, glysoja_015485, glysoja_015489, glysoja_015508, glysoja_015515, glysoja_015589, glysoja_015660, glysoja_015664, glysoja_015738, glysoja_015804, glysoja_015832, glysoja_015856, glysoja_015890, glysoja_015891, glysoja_016024, glysoja_016074,
glysoja_016129, glysoja_016164, glysoja_016188, glysoja_016245, glysoja_016373, glysoja_016438, glysoja_016462, glysoja_016524, glysoja_016612, glysoja_016710, glysoja_016717, glysoja_016760, glysoja_016765, glysoja_016791, glysoja_016830, glysoja_016868, glysoja_016881, glysoja_016909, glysoja_016941, glysoja_017033, glysoja_017037, glysoja_017061, glysoja_017125, glysoja_017256, glysoja_017258,
glysoja_017268, glysoja_017274, glysoja_017298, glysoja_017368, glysoja_017377, glysoja_017414, glysoja_017435, glysoja_017660, glysoja_017718, glysoja_017859, glysoja_017860, glysoja_017911, glysoja_018110, glysoja_018190, glysoja_018211, glysoja_018236, glysoja_018251, glysoja_018269, glysoja_018275, glysoja_018376, glysoja_018377, glysoja_018560, glysoja_018611, glysoja_018662, glysoja_018887,
glysoja_018920, glysoja_018924, glysoja_018926, glysoja_018937, glysoja_019044, glysoja_019085, glysoja_019473, glysoja_019498, glysoja_019511, glysoja_019660, glysoja_019759, glysoja_019831, glysoja_019909, glysoja_019922, glysoja_019983, glysoja_020102, glysoja_020141, glysoja_020404, glysoja_020440, glysoja_020555, glysoja_020617, glysoja_020654, glysoja_020699, glysoja_020727, glysoja_021043,
glysoja_021115, glysoja_021144, glysoja_021240, glysoja_021241, glysoja_021265, glysoja_021339, glysoja_021347, glysoja_021462, glysoja_021632, glysoja_021741, glysoja_021745, glysoja_022253, glysoja_022513, glysoja_022566, glysoja_022632, glysoja_022742, glysoja_022816, glysoja_022818, glysoja_022823, glysoja_022839, glysoja_022841, glysoja_022874, glysoja_022878, glysoja_022959, glysoja_022980,
glysoja_022986, glysoja_023076, glysoja_023193, glysoja_023209, glysoja_023276, glysoja_023286, glysoja_023356, glysoja_023450, glysoja_023515, glysoja_023572, glysoja_023644, glysoja_023648, glysoja_023750, glysoja_023827, glysoja_023988, glysoja_024039, glysoja_024047, glysoja_024069, glysoja_024201, glysoja_024325, glysoja_024434, glysoja_024443, glysoja_024486, glysoja_024533, glysoja_024781,
glysoja_024980, glysoja_025040, glysoja_025263, glysoja_025326, glysoja_025362, glysoja_025381, glysoja_025413, glysoja_025615, glysoja_025772, glysoja_025934, glysoja_025965, glysoja_025996, glysoja_026088, glysoja_026099, glysoja_026109, glysoja_026113, glysoja_026250, glysoja_026285, glysoja_026433, glysoja_026445, glysoja_026547, glysoja_026603, glysoja_026615, glysoja_026642, glysoja_026811,
glysoja_026877, glysoja_026898, glysoja_026905, glysoja_027031, glysoja_027074, glysoja_027131, glysoja_027232, glysoja_027366, glysoja_027456, glysoja_027618, glysoja_027628, glysoja_027634, glysoja_027651, glysoja_027773, glysoja_027809, glysoja_027884, glysoja_028040, glysoja_028132, glysoja_028151, glysoja_028171, glysoja_028398, glysoja_028550, glysoja_028569, glysoja_028572, glysoja_028724,
glysoja_028763, glysoja_028812, glysoja_028841, glysoja_028936, glysoja_029172, glysoja_029181, glysoja_029191, glysoja_029347, glysoja_029354, glysoja_029420, glysoja_029560, glysoja_029581, glysoja_029709, glysoja_029726, glysoja_029752, glysoja_029764, glysoja_029765, glysoja_029811, glysoja_029851, glysoja_029943, glysoja_029987, glysoja_029990, glysoja_030223, glysoja_030317, glysoja_030323,
glysoja_030445, glysoja_030449, glysoja_030453, glysoja_030454, glysoja_030492, glysoja_030512, glysoja_030573, glysoja_030579, glysoja_030595, glysoja_030622, glysoja_030685, glysoja_030818, glysoja_030954, glysoja_031103, glysoja_031106, glysoja_031140, glysoja_031170, glysoja_031225, glysoja_031394, glysoja_031419, glysoja_031468, glysoja_031567, glysoja_031637, glysoja_031654, glysoja_031681,
glysoja_031721, glysoja_031800, glysoja_031875, glysoja_031892, glysoja_032039, glysoja_032111, glysoja_032121, glysoja_032140, glysoja_032450, glysoja_032548, glysoja_032594, glysoja_032642, glysoja_032643, glysoja_032740, glysoja_032782, glysoja_032847, glysoja_032981, glysoja_033138, glysoja_033314, glysoja_033420, glysoja_033451, glysoja_033592, glysoja_033674, glysoja_033920, glysoja_033932,
glysoja_033985, glysoja_034031, glysoja_034052, glysoja_034081, glysoja_034086, glysoja_034293, glysoja_034304, glysoja_034311, glysoja_034560, glysoja_034593, glysoja_034639, glysoja_034693, glysoja_034709, glysoja_034719, glysoja_034732, glysoja_034745, glysoja_034758, glysoja_034836, glysoja_034945, glysoja_035361, glysoja_035452, glysoja_035483, glysoja_035530, glysoja_035546, glysoja_035566,
glysoja_035570, glysoja_035607, glysoja_035670, glysoja_035732, glysoja_035846, glysoja_035965, glysoja_036017, glysoja_036265, glysoja_036315, glysoja_036326, glysoja_036349, glysoja_036423, glysoja_036458, glysoja_036485, glysoja_036508, glysoja_036569, glysoja_036575, glysoja_036610, glysoja_036658, glysoja_036736, glysoja_036926, glysoja_036984, glysoja_036989, glysoja_037111, glysoja_037123,
glysoja_037171, glysoja_037228, glysoja_037521, glysoja_037566, glysoja_037598, glysoja_037627, glysoja_037638, glysoja_037639, glysoja_037754, glysoja_037822, glysoja_037834, glysoja_037871, glysoja_037874, glysoja_037897, glysoja_037993, glysoja_038037, glysoja_038050, glysoja_038164, glysoja_038260, glysoja_038436, glysoja_038525, glysoja_038596, glysoja_038661, glysoja_038748, glysoja_038782,
glysoja_039003, glysoja_039307, glysoja_039316, glysoja_039326, glysoja_039373, glysoja_039413, glysoja_039433, glysoja_039451, glysoja_039489, glysoja_039555, glysoja_040050, glysoja_040169, glysoja_040214, glysoja_040274, glysoja_040290, glysoja_040351, glysoja_040384, glysoja_040420, glysoja_040463, glysoja_040511, glysoja_040552, glysoja_040576, glysoja_040650, glysoja_040701, glysoja_040744,
glysoja_040798, glysoja_040849, glysoja_040871, glysoja_040880, glysoja_040928, glysoja_040971, glysoja_040985, glysoja_041061, glysoja_041173, glysoja_041325, glysoja_041352, glysoja_041357, glysoja_041382, glysoja_041409, glysoja_041533, glysoja_041666, glysoja_041714, glysoja_041864, glysoja_041933, glysoja_041941, glysoja_042020, glysoja_042032, glysoja_042100, glysoja_042108, glysoja_042130,
glysoja_042138, glysoja_042139, glysoja_042263, glysoja_042277, glysoja_042358, glysoja_042563, glysoja_042613, glysoja_042666, glysoja_042769, glysoja_042827, glysoja_042951, glysoja_043126, glysoja_043144, glysoja_043166, glysoja_043207, glysoja_043223, glysoja_043301, glysoja_043310, glysoja_043475, glysoja_043571, glysoja_043628, glysoja_043730, glysoja_043913, glysoja_043941, glysoja_043956,
glysoja_044237, glysoja_044327, glysoja_044354, glysoja_044362, glysoja_044408, glysoja_044490, glysoja_044567, glysoja_044605, glysoja_044620, glysoja_044626, glysoja_044727, glysoja_044998, glysoja_045117, glysoja_045147, glysoja_045196, glysoja_045197, glysoja_045269, glysoja_045312, glysoja_045330, glysoja_045388, glysoja_045412, glysoja_045415, glysoja_045419, glysoja_045446, glysoja_045508,
glysoja_045536, glysoja_045576, glysoja_045589, glysoja_045614, glysoja_045633, glysoja_045693, glysoja_045697, glysoja_045812, glysoja_045839, glysoja_045866, glysoja_045880, glysoja_045909, glysoja_045958, glysoja_045989, glysoja_046043, glysoja_046065, glysoja_046139, glysoja_046202, glysoja_046265, glysoja_046317, glysoja_046366, glysoja_046527, glysoja_046615, glysoja_046619, glysoja_046712,
glysoja_046713, glysoja_046821, glysoja_046877, glysoja_046902, glysoja_046928, glysoja_046933, glysoja_046940, glysoja_046943, glysoja_047209, glysoja_047253, glysoja_047357, glysoja_047514, glysoja_047706, glysoja_047830, glysoja_047864, glysoja_047911, glysoja_047996, glysoja_048225, glysoja_048238, glysoja_048249, glysoja_048333, glysoja_048350, glysoja_048388, glysoja_048395, glysoja_048420,
glysoja_048426, glysoja_048456, glysoja_048509, glysoja_048575, glysoja_048811, glysoja_048885, glysoja_048887, glysoja_048948, glysoja_048984, glysoja_049022, glysoja_049094, glysoja_049189, glysoja_049232, glysoja_049236, glysoja_049270, glysoja_049358, glysoja_049473, glysoja_049543, glysoja_049643, glysoja_049687, glysoja_049743, glysoja_049837, glysoja_049844, glysoja_049992, glysoja_050043,
glysoja_050050, glysoja_050097, glysoja_050132, glysoja_050143, glysoja_050234, glysoja_050268, glysoja_050320, glysoja_050352
